One subsystem of Worm-GEM, a genome-scale metabolic model of Caenorhabditis elegans, version 2.1.0: 63 reactions and 6 genes.

reaction | equation | compartment | EC | gene rule | PMID
Lauroyl-CoA hydrolase | H2O + lauroyl-CoA → CoA + H+ + lauric acid | cytosol | 3.1.2.2 | T05E7.1 or C25H3.14 or C25H3.3 | -
Tridecanoyl-CoA hydrolase | H2O + tridecanoyl-CoA → CoA + H+ + tridecylic acid | cytosol | 3.1.2.2 | T05E7.1 or C25H3.14 or C25H3.3 | -
Myristoyl-CoA hydrolase | H2O + myristoyl-CoA → CoA + H+ + myristic acid | cytosol | 3.1.2.2 | T05E7.1 or C25H3.14 or C25H3.3 | -
(9E)-tetradecenoyl-CoA hydrolase | (9E)-tetradecenoyl-CoA + H2O → (9E)-tetradecenoic acid + CoA + H+ | cytosol | 3.1.2.2 | T05E7.1 or C25H3.14 or C25H3.3 | -
(7Z)-tetradecenoyl-CoA hydrolase | (7Z)-tetradecenoyl-CoA + H2O → (7Z)-tetradecenoic acid + CoA + H+ | cytosol | 3.1.2.2 | T05E7.1 or C25H3.14 or C25H3.3 | -
5-tetradecenoyl-CoA hydrolase | 5-tetradecenoyl-CoA + H2O → CoA + H+ + physeteric acid | cytosol | 3.1.2.2 | T05E7.1 | -
Pentadecanoyl-CoA hydrolase | H2O + pentadecanoyl-CoA → CoA + H+ + pentadecylic acid | cytosol | 3.1.2.2 | T05E7.1 or C25H3.14 or C25H3.3 | -
Palmitoyl-CoA hydrolase | H2O + palmitoyl-CoA → CoA + H+ + palmitate | cytosol | 3.1.2.2 | T05E7.1 or C25H3.14 or C25H3.3 | -
Palmitoleoyl-CoA hydrolase | H2O + palmitoleoyl-CoA → CoA + H+ + palmitolate | cytosol | 3.1.2.2 | T05E7.1 or C25H3.14 or C25H3.3 | -
7-hexadecenoyl-CoA hydrolase | 7-hexadecenoyl-CoA + H2O → 7-palmitoleic acid + CoA + H+ | cytosol | 3.1.2.2 | T05E7.1 or C25H3.14 or C25H3.3 | -
Heptadecanoyl-CoA hydrolase | H2O + heptadecanoyl-CoA → CoA + H+ + margaric acid | cytosol | 3.1.2.2 | T05E7.1 or C25H3.14 or C25H3.3 | -
(10Z)-heptadecenoyl-CoA hydrolase | (10Z)-heptadecenoyl-CoA + H2O → (10Z)-heptadecenoic acid + CoA + H+ | cytosol | 3.1.2.2 | T05E7.1 | -
9-heptadecenoyl-CoA hydrolase | 9-heptadecenoyl-CoA + H2O → 9-heptadecylenic acid + CoA + H+ | cytosol | 3.1.2.2 | T05E7.1 or C25H3.14 or C25H3.3 | -
Stearoyl-CoA hydrolase | H2O + stearoyl-CoA → CoA + H+ + stearate | cytosol | 3.1.2.2 | T05E7.1 or C25H3.14 or C25H3.3 | 10092594, 9153233, 16103133, 16940157, 10578051
(13Z)-octadecenoyl-CoA hydrolase | (13Z)-octadecenoyl-CoA + H2O → (13Z)-octadecenoic acid + CoA + H+ | cytosol | 3.1.2.2 | T05E7.1 or C25H3.14 or C25H3.3 | -
Cis-vaccenoyl-CoA hydrolase | cis-vaccenoyl-CoA + H2O → cis-vaccenic acid + CoA + H+ | cytosol | 3.1.2.2 | T05E7.1 or C25H3.14 or C25H3.3 | -
Oleoyl-CoA hydrolase | H2O + oleoyl-CoA → CoA + H+ + oleate | cytosol | 3.1.2.2 | T05E7.1 or C25H3.14 or C25H3.3 | -
(9E)-octadecenoyl-CoA hydrolase | (9E)-octadecenoyl-CoA + H2O → CoA + elaidate + H+ | cytosol | 3.1.2.2 | T05E7.1 or C25H3.14 or C25H3.3 | -
(7Z)-octadecenoyl-CoA hydrolase | (7Z)-octadecenoyl-CoA + H2O → (7Z)-octadecenoic acid + CoA + H+ | cytosol | 3.1.2.2 | T05E7.1 or C25H3.14 or C25H3.3 | -
(6Z,9Z)-octadecadienoyl-CoA hydrolase | (6Z,9Z)-octadecadienoyl-CoA + H2O → (6Z,9Z)-octadecadienoic acid + CoA + H+ | cytosol | 3.1.2.2 | T05E7.1 or C25H3.14 or C25H3.3 | -
Nonadecanoyl-CoA hydrolase | H2O + nonadecanoyl-CoA → CoA + H+ + nonadecylic acid | cytosol | 3.1.2.2 | T05E7.1 or C31H5.6 | -
Eicosanoyl-CoA hydrolase | eicosanoyl-CoA + H2O → CoA + eicosanoate + H+ | cytosol | 3.1.2.2 | T05E7.1 or C31H5.6 | 10092594, 9153233, 16103133, 16940157, 10578051
(13Z)-eicosenoyl-CoA hydrolase | (13Z)-eicosenoyl-CoA + H2O → (13Z)-eicosenoic acid + CoA + H+ | cytosol | 3.1.2.2 | T05E7.1 or C31H5.6 | -
(11Z)-eicosenoyl-CoA hydrolase | (11Z)-eicosenoyl-CoA + H2O → cis-gondoic acid + CoA + H+ | cytosol | 3.1.2.2 | T05E7.1 or C31H5.6 | -
9-eicosenoyl-CoA hydrolase | 9-eicosenoyl-CoA + H2O → 9-eicosenoic acid + CoA + H+ | cytosol | 3.1.2.2 | T05E7.1 or C31H5.6 | -
(8Z,11Z)-eicosadienoyl-CoA hydrolase | (8Z,11Z)-eicosadienoyl-CoA + H2O → 8,11-eicosadienoic acid + CoA + H+ | cytosol | 3.1.2.2 | T05E7.1 or C31H5.6 | -
(5Z,8Z,11Z)-eicosatrienoyl-CoA hydrolase | (5Z,8Z,11Z)-eicosatrienoyl-CoA + H2O → CoA + H+ + mead acid | cytosol | 3.1.2.2 | T05E7.1 or C31H5.6 | -
Heneicosanoyl-CoA hydrolase | H2O + heneicosanoyl-CoA → CoA + H+ + heneicosanoic acid | cytosol | 3.1.2.2 | T05E7.1 or C31H5.6 | -
Docosanoyl-CoA hydrolase | docosanoyl-CoA + H2O → behenic acid + CoA + H+ | cytosol | 3.1.2.2 | T05E7.1 or C31H5.6 | 10092594, 9153233, 16103133, 16940157, 10578051
(13Z)-docosenoyl-CoA hydrolase | (13Z)-docosenoyl-CoA + H2O → cis-erucic acid + CoA + H+ | cytosol | 3.1.2.2 | T05E7.1 or C31H5.6 | -
(11Z)-docosenoyl-CoA hydrolase | (11Z)-docosenoyl-CoA + H2O → cis-cetoleic acid + CoA + H+ | cytosol | 3.1.2.2 | T05E7.1 | -
Tricosanoyl-CoA hydrolase | H2O + tricosanoyl-CoA → CoA + H+ + tricosanoic acid | cytosol | 3.1.2.2 | T05E7.1 or C31H5.6 | -
Tetracosenoyl-CoA hydrolase | H2O + tetracosanoyl-CoA → CoA + H+ + lignocerate | cytosol | 3.1.2.2 | T05E7.1 | 10092594, 9153233, 16103133, 16940157, 10578051
(15Z)-tetracosenoyl-CoA hydrolase | (15Z)-tetracosenoyl-CoA + H2O → CoA + H+ + nervonic acid | cytosol | 3.1.2.2 | T05E7.1 or C31H5.6 | -
Hexacosanoyl-CoA hydrolase | H2O + hexacosanoyl-CoA → cerotic acid + CoA + H+ | cytosol | 3.1.2.2 | T05E7.1 or C31H5.6 | -
Hexacosenoyl-CoA hydrolase | H2O + hexacosenoyl-CoA → CoA + H+ + ximenic acid | cytosol | 3.1.2.2 | T05E7.1 or C31H5.6 | -
Linolenoyl-CoA hydrolase | H2O + linolenoyl-CoA → CoA + H+ + linolenate | cytosol | 3.1.2.2 | T05E7.1 | -
(6Z,9Z,12Z,15Z)-octadecatetraenoyl-CoA hydrolase | (6Z,9Z,12Z,15Z)-octadecatetraenoyl-CoA + H2O → CoA + H+ + stearidonic acid | cytosol | 3.1.2.2 | T05E7.1 | -
(8Z,11Z,14Z,17Z)-eicosatetraenoyl-CoA hydrolase | (8Z,11Z,14Z,17Z)-eicosatetraenoyl-CoA + H2O → CoA + H+ + omega-3-arachidonic acid | cytosol | 3.1.2.2 | T05E7.1 or C31H5.6 | -
(5Z,8Z,11Z,14Z,17Z)-eicosapentaenoyl-CoA hydrolase | (5Z,8Z,11Z,14Z,17Z)-eicosapentaenoyl-CoA + H2O → CoA + EPA + H+ | cytosol | 3.1.2.2 | T05E7.1 or C31H5.6 | -
(7Z,10Z,13Z,16Z,19Z)-docosapentaenoyl-CoA hydrolase | (7Z,10Z,13Z,16Z,19Z)-docosapentaenoyl-CoA + H2O → CoA + DPA + H+ | cytosol | 3.1.2.2 | T05E7.1 or C31H5.6 | -
(9Z,12Z,15Z,18Z,21Z)-tetracosapentaenoyl-CoA hydrolase | (9Z,12Z,15Z,18Z,21Z)-tetracosapentaenoyl-CoA + H2O → (9Z,12Z,15Z,18Z,21Z)-TPA + CoA + H+ | cytosol | 3.1.2.2 | T05E7.1 or C31H5.6 | -
(6Z,9Z,12Z,15Z,18Z,21Z)-tetracosahexaenoyl-CoA hydrolase | (6Z,9Z,12Z,15Z,18Z,21Z)-tetracosahexaenoyl-CoA + H2O → (6Z,9Z,12Z,15Z,18Z,21Z)-THA + CoA + H+ | cytosol | 3.1.2.2 | T05E7.1 or C31H5.6 | -
(4Z,7Z,10Z,13Z,16Z,19Z)-docosahexaenoyl-CoA hydrolase | (4Z,7Z,10Z,13Z,16Z,19Z)-docosahexaenoyl-CoA + H2O → CoA + DHA + H+ | cytosol | 3.1.2.2 | T05E7.1 or C31H5.6 | -
(11Z,14Z,17Z)-eicosatrienoyl-CoA hydrolase | (11Z,14Z,17Z)-eicosatrienoyl-CoA + H2O → (11Z,14Z,17Z)-eicosatrienoic acid + CoA + H+ | cytosol | 3.1.2.2 | T05E7.1 | -
13,16,19-docosatrienoyl-CoA hydrolase | 13,16,19-docosatrienoyl-CoA + H2O → 13,16,19-docosatrienoic acid + CoA + H+ | cytosol | 3.1.2.2 | T05E7.1 or C31H5.6 | -
10,13,16,19-docosatetraenoyl-CoA hydrolase | 10,13,16,19-docosatetraenoyl-CoA + H2O → 10,13,16,19-docosatetraenoic acid + CoA + H+ | cytosol | 3.1.2.2 | T05E7.1 or C31H5.6 | -
12,15,18,21-tetracosatetraenoyl-CoA hydrolase | 12,15,18,21-tetracosatetraenoyl-CoA + H2O → 12,15,18,21-tetracosatetraenoic acid + CoA + H+ | cytosol | 3.1.2.2 | T05E7.1 or C31H5.6 | -
Linoleoyl-CoA hydrolase | H2O + linoleoyl-CoA → CoA + H+ + linoleate | cytosol | 3.1.2.2 | T05E7.1 or C25H3.14 or C25H3.3 | -
Gamma-linolenoyl-CoA hydrolase | gamma-linolenoyl-CoA + H2O → CoA + gamma-linolenate + H+ | cytosol | 3.1.2.2 | T05E7.1 or C25H3.14 or C25H3.3 | -
Dihomo-gamma-linolenoyl-CoA hydrolase | dihomo-gamma-linolenoyl-CoA + H2O → CoA + dihomo-gamma-linolenate + H+ | cytosol | 3.1.2.2 | T05E7.1 or C25H3.14 or C25H3.3 | -
Arachidonyl-CoA hydrolase | arachidonoyl-CoA + H2O → arachidonate + CoA + H+ | cytosol | 3.1.2.2 | T05E7.1 or C25H3.14 or C25H3.3 | -
(7Z,10Z,13Z,16Z)-docosatetraenoyl-CoA hydrolase | (7Z,10Z,13Z,16Z)-docosatetraenoyl-CoA + H2O → adrenic acid + CoA + H+ | cytosol | 3.1.2.2 | T05E7.1 or C31H5.6 | -
(9Z,12Z,15Z,18Z)-tetracosatetraenoyl-CoA hydrolase | (9Z,12Z,15Z,18Z)-tetracosatetraenoyl-CoA + H2O → (9Z,12Z,15Z,18Z)-TTA + CoA + H+ | cytosol | 3.1.2.2 | T05E7.1 or C31H5.6 | -
(6Z,9Z,12Z,15Z,18Z)-tetracosapentaenoyl-CoA hydrolase | (6Z,9Z,12Z,15Z,18Z)-tetracosapentaenoyl-CoA + H2O → (6Z,9Z,12Z,15Z,18Z)-TPA + CoA + H+ | cytosol | 3.1.2.2 | T05E7.1 or C31H5.6 | -
(4Z,7Z,10Z,13Z,16Z)-docosapentaenoyl-CoA hydrolase | (4Z,7Z,10Z,13Z,16Z)-docosapentaenoyl-CoA + H2O → (4Z,7Z,10Z,13Z,16Z)-DPA + CoA + H+ | cytosol | 3.1.2.2 | T05E7.1 | -
(11Z,14Z)-eicosadienoyl-CoA hydrolase | (11Z,14Z)-eicosadienoyl-CoA + H2O → (11Z,14Z)-eicosadienoic acid + CoA + H+ | cytosol | 3.1.2.2 | T05E7.1 or C31H5.6 | -
(13Z,16Z)-docosadienoyl-CoA hydrolase | (13Z,16Z)-docosadienoyl-CoA + H2O → (13Z,16Z)-docosadienoic acid + CoA + H+ | cytosol | 3.1.2.2 | T05E7.1 or C31H5.6 | -
10,13,16-docosatrienoyl-CoA hydrolase | 10,13,16-docosatrienoyl-CoA + H2O → (10Z,13Z,16Z)-docosatrienoic acid + CoA + H+ | cytosol | 3.1.2.2 | T05E7.1 | -
Propanoyl-CoA hydrolase (peroxisomal) | H2O + propanoyl-CoA → CoA + H+ + propanoate | peroxisome | 3.1.2.2 | C37H5.13 or F25E2.3 | 11013297
Acetyl-CoA hydrolase (peroxisomal) | acetyl-CoA + H2O → acetate + CoA + H+ | peroxisome | 3.1.2.27 | C37H5.13 or F25E2.3 or T05E7.1 | 10092594, 16756494
Formyl-CoA hydrolase | formyl-CoA + H2O → CoA + formate + H+ | peroxisome | - | - | 9166898
Formyl-CoA hydrolase | formyl-CoA + H2O → CoA + formate + H+ | cytosol | - | - | 9166898

Genes: T05E7.1, C25H3.14, C25H3.3, C31H5.6, C37H5.13, F25E2.3

Subsystem: Acyl-CoA hydrolysis